(1,4)-β-D-xylan degradation

Organism: Boechera stricta
Source: BstrictaCyc enzyme list, placed on PMN pathways by enzyme name (computationally predicted pathway/genome database)

Reactions in order:
1. a (1→4)-β-D-xylan + n H2O => n (1->4)-β-D-xylan oligosaccharide (EC 3.2.1.8; 3.2.1.8-RXN)
   enzyme: endo-1,4-beta-xylanase, encoded by Bostr.2199s0034, Bostr.7867s1231, Bostr.7867s1230, Bostr.3877s0045, Bostr.10040s0336, Bostr.13671s0481, Bostr.26959s0390, Bostr.26959s0391, Bostr.25542s0048
2. a (1->4)-β-D-xylan oligosaccharide + n H2O => n β-D-xylopyranose (EC 3.2.1.37; 3.2.1.37-RXN)
   no enzyme is linked to this step in the database

Genes (9): Bostr.2199s0034, Bostr.7867s1231, Bostr.7867s1230, Bostr.3877s0045, Bostr.10040s0336, Bostr.13671s0481, Bostr.26959s0390, Bostr.26959s0391, Bostr.25542s0048

Identifier: PWY-6717
Pathway class: Glycan Degradation; Xylan Degradation
Evidence in the reference record: computational

Summary (from the reference record of this pathway):
Xylan is found in the cell walls of plants and some green and red algae, and is the major constituent of hemicellulose. By far the more common type of xylan is a (1→4)-β-D-xylan, a linear polymer of β-D-xylopyranose residues linked by (1→4) glycosidic bonds. This polysaccharide backbone is often decorated by additional sugars, forming complex polymers such as arabinoxylan and glucuronoxylan. Arabinoxylans have been identified in wheat, rye, barley, oat, rice, sorghum, as well as in some other plants: pangola grass, bamboo shoots and rye grass. Glucuronoxylans and glucuronoarabinoxylans are located mainly in the secondary wall and function as an adhesive by forming covalent and non-covalent bonds with lignin, cellulose and other polymers essential to the integrity of the cell wall. Angiosperm (hardwood) glucuronoxylans also have a high rate of substitution (70–80%) by acetyl groups, at position 2 and/or 3 of the β-D-xylopyranosyl The degradation of cell wall is immensely important in industrial production as a supplement in animal feed, food and beverages, textiles, bleaching and production of biofuels. The main enzymes involved in xylan degradation are the xylanases. These enzymes are produced mainly by microorganisms that break down plant cell walls, but are also present in marine algae, protozoans, crustaceans, insects, snails and seeds of land plants [PMID 9118232]. The principle source of xylanases for the industry are filamentous fungi, since they secrete these enzymes into the medium and their xylanase levels are very high [PMID 15944805]. In recent years there has been a focus on xylanases from extremophiles that can withstand high temperatures and extreme pH found during industrial processes [PMID 21120468]. Due to the complex structure of xylan polymers, degradation requires a number of different types of enzymes working in tandem. These include endoxylanases (EC 3.2.1.8, endo-1,4-β-xylanase; EC 3.2.1.136, glucuronoarabinoxylan endo-1,4-β-xylanase), β-xylosidases (EC 3.2.1.156, oligosaccharide reducing-end xylanase; EC 3.2.1.37, xylan 1,4-β-xylosidase), ferulate esterases (EC 3.1.1.73), acetylxylan esterases (EC 3.1.1.72), α-glucuronidases (EC 3.2.1.139), arabinases (EC 3.2.1.99 and arabinofuranosidases (EC 3.2.1.55).
